Cell Envelope Biosynthesis in Sinomicrobium oceani CGMCC 1 12145
Subsystem of EMBL GEMs Sinomicrobium oceani CGMCC 1 12145, a genome-scale metabolic model of Sinomicrobium oceani CGMCC 1 12145. It holds 110 reactions and 32 genes.
The model file names no subsystems; reactions are grouped by the subsystem or pathway that their identifiers have in BiGG, VMH, KEGG or MetaCyc, so a group may be only a fragment of its pathway.

1. 3-oxoacyl-[acyl-carrier-protein] reductase (n-C4:0) (3OAR40), EC 1.1.1.100
   Acetoacetyl-ACP + H+ + Nicotinamide adenine dinucleotide phosphate - reduced <=> (3R)-3-Hydroxyacyl-[acyl-carrier protein] + Nicotinamide adenine dinucleotide phosphate  (cytosol)
   Genes: WP_072317290.1 or WP_072317457.1 or WP_072317747.1 or WP_072317938.1 or WP_072318901.1

2. 3-hydroxyacyl-[acyl-carrier-protein] dehydratase (n-C4:0) (3HAD40), EC 4.2.1.58
   (3R)-3-Hydroxyacyl-[acyl-carrier protein] => But-2-enoyl-[acyl-carrier protein] + H2O  (cytosol)

3. Enoyl-[acyl-carrier-protein] reductase (NADH) (n-C4:0) (EAR40x), EC 2.3.1.-
   But-2-enoyl-[acyl-carrier protein] + H+ + Nicotinamide adenine dinucleotide - reduced => Butyryl-ACP (n-C4:0ACP) + Nicotinamide adenine dinucleotide  (cytosol)
   Genes: WP_072317898.1 or WP_072318904.1

4. 3-oxoacyl-[acyl-carrier-protein] synthase (n-C6:0) (3OAS60), EC 2.3.1.86
   Butyryl-ACP (n-C4:0ACP) + H+ + Malonyl-[acyl-carrier protein] => 3-Oxohexanoyl-[acyl-carrier protein] + Acyl carrier protein + CO2  (cytosol)
   Genes: WP_072316232.1 or WP_072316773.1

5. 3-oxoacyl-[acyl-carrier-protein] reductase (n-C6:0) (3OAR60), EC 2.3.1.86
   3-Oxohexanoyl-[acyl-carrier protein] + H+ + Nicotinamide adenine dinucleotide phosphate - reduced <=> (R)-3-Hydroxyhexanoyl-[acyl-carrier protein] + Nicotinamide adenine dinucleotide phosphate  (cytosol)
   Genes: WP_072317290.1 or WP_072317457.1 or WP_072317747.1 or WP_072317938.1 or WP_072318901.1

6. 3-hydroxyacyl-[acyl-carrier-protein] dehydratase (n-C6:0) (3HAD60), EC 4.2.1.59
   (R)-3-Hydroxyhexanoyl-[acyl-carrier protein] => H2O + Trans-Hex-2-enoyl-[acyl-carrier protein]  (cytosol)

7. Enoyl-[acyl-carrier-protein] reductase (NADH) (n-C6:0) (EAR60x), EC 2.3.1.-
   H+ + Nicotinamide adenine dinucleotide - reduced + Trans-Hex-2-enoyl-[acyl-carrier protein] => Hexanoyl-ACP (n-C6:0ACP) + Nicotinamide adenine dinucleotide  (cytosol)
   Genes: WP_072317898.1 or WP_072318904.1

8. 3-oxoacyl-[acyl-carrier-protein] synthase (n-C8:0) (3OAS80), EC 2.3.1.86
   H+ + Hexanoyl-ACP (n-C6:0ACP) + Malonyl-[acyl-carrier protein] => 3-Oxooctanoyl-[acyl-carrier protein] + Acyl carrier protein + CO2  (cytosol)
   Genes: WP_072316232.1 or WP_072316773.1

9. 3-oxoacyl-[acyl-carrier-protein] reductase (n-C8:0) (3OAR80), EC 2.3.1.86
   3-Oxooctanoyl-[acyl-carrier protein] + H+ + Nicotinamide adenine dinucleotide phosphate - reduced <=> (R)-3-Hydroxyoctanoyl-[acyl-carrier protein] + Nicotinamide adenine dinucleotide phosphate  (cytosol)
   Genes: WP_072317290.1 or WP_072317457.1 or WP_072317747.1 or WP_072317938.1 or WP_072318901.1

10. 3-hydroxyacyl-[acyl-carrier-protein] dehydratase (n-C8:0) (3HAD80), EC 4.2.1.59
   (R)-3-Hydroxyoctanoyl-[acyl-carrier protein] => H2O + Trans-Oct-2-enoyl-[acyl-carrier protein]  (cytosol)

11. Enoyl-[acyl-carrier-protein] reductase (NADH) (n-C8:0) (EAR80x), EC 2.3.1.-
   H+ + Nicotinamide adenine dinucleotide - reduced + Trans-Oct-2-enoyl-[acyl-carrier protein] => Nicotinamide adenine dinucleotide + Octanoyl-ACP (n-C8:0ACP)  (cytosol)
   Genes: WP_072317898.1 or WP_072318904.1

12. 3-oxoacyl-[acyl-carrier-protein] synthase (n-C10:0) (3OAS100), EC 2.3.1.86
   H+ + Malonyl-[acyl-carrier protein] + Octanoyl-ACP (n-C8:0ACP) => 3-Oxodecanoyl-[acyl-carrier protein] + Acyl carrier protein + CO2  (cytosol)
   Genes: WP_072316232.1 or WP_072316773.1

13. 3-oxoacyl-[acyl-carrier-protein] reductase (n-C10:0) (3OAR100), EC 2.3.1.86
   3-Oxodecanoyl-[acyl-carrier protein] + H+ + Nicotinamide adenine dinucleotide phosphate - reduced <=> (R)-3-Hydroxydecanoyl-[acyl-carrier protein] + Nicotinamide adenine dinucleotide phosphate  (cytosol)
   Genes: WP_072317290.1 or WP_072317457.1 or WP_072317747.1 or WP_072317938.1 or WP_072318901.1

14. 3-hydroxyacyl-[acyl-carrier-protein] dehydratase (n-C10:0) (3HAD100), EC 4.2.1.59
   (R)-3-Hydroxydecanoyl-[acyl-carrier protein] => H2O + Trans-Dec-2-enoyl-[acyl-carrier protein]  (cytosol)

15. Enoyl-[acyl-carrier-protein] reductase (NADH) (n-C10:0) (EAR100x), EC 2.3.1.-
   H+ + Nicotinamide adenine dinucleotide - reduced + Trans-Dec-2-enoyl-[acyl-carrier protein] => Decanoyl-ACP (n-C10:0ACP) + Nicotinamide adenine dinucleotide  (cytosol)
   Genes: WP_072317898.1 or WP_072318904.1

16. 3-oxoacyl-[acyl-carrier-protein] synthase (n-C12:0) (3OAS120), EC 2.3.1.86
   Decanoyl-ACP (n-C10:0ACP) + H+ + Malonyl-[acyl-carrier protein] => 3-Oxododecanoyl-[acyl-carrier protein] + Acyl carrier protein + CO2  (cytosol)
   Genes: WP_072316232.1 or WP_072316773.1

17. 3-oxoacyl-[acyl-carrier-protein] reductase (n-C12:0) (3OAR120), EC 2.3.1.86
   3-Oxododecanoyl-[acyl-carrier protein] + H+ + Nicotinamide adenine dinucleotide phosphate - reduced <=> (R)-3-Hydroxydodecanoyl-[acyl-carrier protein] + Nicotinamide adenine dinucleotide phosphate  (cytosol)
   Genes: WP_072317290.1 or WP_072317457.1 or WP_072317747.1 or WP_072317938.1 or WP_072318901.1

18. 3-hydroxyacyl-[acyl-carrier-protein] dehydratase (n-C12:0) (3HAD120), EC 4.2.1.59
   (R)-3-Hydroxydodecanoyl-[acyl-carrier protein] => H2O + Trans-Dodec-2-enoyl-[acyl-carrier protein]  (cytosol)

19. Enoyl-[acyl-carrier-protein] reductase (NADH) (n-C12:0) (EAR120x), EC 2.3.1.-
   H+ + Nicotinamide adenine dinucleotide - reduced + Trans-Dodec-2-enoyl-[acyl-carrier protein] => Dodecanoyl-ACP (n-C12:0ACP) + Nicotinamide adenine dinucleotide  (cytosol)
   Genes: WP_072317898.1 or WP_072318904.1

20. 3-oxoacyl-[acyl-carrier-protein] synthase (n-C14:0) (3OAS140), EC 2.3.1.86
   Dodecanoyl-ACP (n-C12:0ACP) + H+ + Malonyl-[acyl-carrier protein] => 3-Oxotetradecanoyl-[acyl-carrier protein] + Acyl carrier protein + CO2  (cytosol)
   Genes: WP_072316232.1 or WP_072316773.1

21. 3-oxoacyl-[acyl-carrier-protein] reductase (n-C14:0) (3OAR140), EC 2.3.1.86
   3-Oxotetradecanoyl-[acyl-carrier protein] + H+ + Nicotinamide adenine dinucleotide phosphate - reduced <=> (R)-3-Hydroxytetradecanoyl-[acyl-carrier protein] + Nicotinamide adenine dinucleotide phosphate  (cytosol)
   Genes: WP_072317290.1 or WP_072317457.1 or WP_072317747.1 or WP_072317938.1 or WP_072318901.1

22. 3-hydroxyacyl-[acyl-carrier-protein] dehydratase (n-C14:0) (3HAD140), EC 4.2.1.59
   (R)-3-Hydroxytetradecanoyl-[acyl-carrier protein] => H2O + Trans-Tetradec-2-enoyl-[acyl-carrier protein]  (cytosol)

23. Enoyl-[acyl-carrier-protein] reductase (NADH) (n-C14:0) (EAR140x), EC 2.3.1.-
   H+ + Nicotinamide adenine dinucleotide - reduced + Trans-Tetradec-2-enoyl-[acyl-carrier protein] => Myristoyl-ACP (n-C14:0ACP) + Nicotinamide adenine dinucleotide  (cytosol)
   Genes: WP_072317898.1 or WP_072318904.1

24. 3-oxoacyl-[acyl-carrier-protein] synthase (n-C16:0) (3OAS160), EC 2.3.1.86
   H+ + Malonyl-[acyl-carrier protein] + Myristoyl-ACP (n-C14:0ACP) => 3-Oxohexadecanoyl-[acyl-carrier protein] + Acyl carrier protein + CO2  (cytosol)
   Genes: WP_072316232.1 or WP_072316773.1

25. 3-oxoacyl-[acyl-carrier-protein] reductase (n-C16:0) (3OAR160), EC 2.3.1.86
   3-Oxohexadecanoyl-[acyl-carrier protein] + H+ + Nicotinamide adenine dinucleotide phosphate - reduced <=> R-3-hydroxypalmitoyl-[acyl-carrier protein] + Nicotinamide adenine dinucleotide phosphate  (cytosol)
   Genes: WP_072317290.1 or WP_072317457.1 or WP_072317747.1 or WP_072317938.1 or WP_072318901.1

26. 3-hydroxyacyl-[acyl-carrier-protein] dehydratase (n-C16:0) (3HAD160), EC 4.2.1.59
   R-3-hydroxypalmitoyl-[acyl-carrier protein] => H2O + Trans-Hexadec-2-enoyl-[acyl-carrier protein]  (cytosol)

27. Enoyl-[acyl-carrier-protein] reductase (NADH) (n-C16:0) (EAR160x), EC 1.3.1.9
   H+ + Nicotinamide adenine dinucleotide - reduced + Trans-Hexadec-2-enoyl-[acyl-carrier protein] => Nicotinamide adenine dinucleotide + Palmitoyl-ACP (n-C16:0ACP)  (cytosol)
   Genes: WP_072317898.1 or WP_072318904.1

28. 3-oxoacyl-[acyl-carrier-protein] synthase (n-C18:0) (3OAS180), EC 2.3.1.41
   H+ + Malonyl-[acyl-carrier protein] + Palmitoyl-ACP (n-C16:0ACP) => 3-Oxooctadecanoyl-[acyl-carrier protein] + Acyl carrier protein + CO2  (cytosol)
   Genes: WP_072316232.1 or WP_072316773.1

29. 3-oxoacyl-[acyl-carrier-protein] reductase (n-C18:0) (3OAR180), EC 1.1.1.100
   3-Oxooctadecanoyl-[acyl-carrier protein] + H+ + Nicotinamide adenine dinucleotide phosphate - reduced <=> (R)-3-Hydroxyoctadecanoyl-[acyl-carrier protein] + Nicotinamide adenine dinucleotide phosphate  (cytosol)
   Genes: WP_072317290.1 or WP_072317457.1 or WP_072317747.1 or WP_072317938.1 or WP_072318901.1

30. 3-hydroxyacyl-[acyl-carrier-protein] dehydratase (n-C18:0) (3HAD180), EC 4.2.1.61
   (R)-3-Hydroxyoctadecanoyl-[acyl-carrier protein] => H2O + Trans-octadec-2-enoyl-[acyl-carrier protein]  (cytosol)

31. Enoyl-[acyl-carrier-protein] reductase (NADH) (n-C18:0) (EAR180x), EC 1.3.1.9
   H+ + Nicotinamide adenine dinucleotide - reduced + Trans-octadec-2-enoyl-[acyl-carrier protein] => Nicotinamide adenine dinucleotide + Octadecanoyl-ACP (n-C18:0ACP)  (cytosol)
   Genes: WP_072317898.1 or WP_072318904.1

32. Enoyl-[acyl-carrier-protein] reductase (NADPH) (n-C18:0) (EAR180y), EC 1.3.1.10
   H+ + Nicotinamide adenine dinucleotide phosphate - reduced + Trans-octadec-2-enoyl-[acyl-carrier protein] => Nicotinamide adenine dinucleotide phosphate + Octadecanoyl-ACP (n-C18:0ACP)  (cytosol)
   Genes: WP_072317898.1

33. Acyl-[acyl-carrier-protein] synthetase (n-C14:0) (AACPS1), EC 6.2.1.20
   Acyl carrier protein + ATP + Tetradecanoate (n-C14:0) => AMP + Myristoyl-ACP (n-C14:0ACP) + Diphosphate  (cytosol)

34. Fatty-acyl-ACP hydrolase (FA140ACPHi), EC 3.1.2.14
   H2O + Myristoyl-ACP (n-C14:0ACP) => Acyl carrier protein + H+ + Tetradecanoate (n-C14:0)  (cytosol)
   Genes: WP_072317850.1

35. Acyl-[acyl-carrier-protein] synthetase  (n-C16:1) (AACPS4)
   Acyl carrier protein + ATP + Hexadecenoate (n-C16:1) => AMP + Cis-hexadec-9-enoyl-[acyl-carrier protein] (n-C16:1) + Diphosphate  (cytosol)

36. 3-oxoacyl-[acyl-carrier-protein] synthase (n-C18:1) (3OAS181), EC 2.3.1.179
   H+ + Cis-hexadec-9-enoyl-[acyl-carrier protein] (n-C16:1) + Malonyl-[acyl-carrier protein] => 3-oxo-cis-vacc-11-enoyl-[acyl-carrier protein] + Acyl carrier protein + CO2  (cytosol)
   Genes: WP_072316232.1 or WP_072316773.1

37. 3-oxoacyl-[acyl-carrier-protein] reductase (n-C18:1) (3OAR181), EC 1.1.1.100
   3-oxo-cis-vacc-11-enoyl-[acyl-carrier protein] + H+ + Nicotinamide adenine dinucleotide phosphate - reduced => (R)-3-hydroxy-cis-vacc-11-enoyl-[acyl-carrier protein] + Nicotinamide adenine dinucleotide phosphate  (cytosol)
   Genes: WP_072317290.1 or WP_072317457.1 or WP_072317747.1 or WP_072317938.1 or WP_072318901.1

38. 3-hydroxyacyl-[acyl-carrier-protein] dehydratase (n-C18:1) (3HAD181), EC 4.2.1.61
   (R)-3-hydroxy-cis-vacc-11-enoyl-[acyl-carrier protein] => H2O + Trans-3-cis-11-vacceoyl-[acyl-carrier protein]  (cytosol)

39. Enoyl-[acyl-carrier-protein] reductase (NADH) (n-C18:1) (EAR181x), EC 1.3.1.9
   H+ + Nicotinamide adenine dinucleotide - reduced + Trans-3-cis-11-vacceoyl-[acyl-carrier protein] => Nicotinamide adenine dinucleotide + Cis-octadec-11-enoyl-[acyl-carrier protein] (n-C18:1)  (cytosol)
   Genes: WP_072317898.1 or WP_072318904.1

40. Enoyl-[acyl-carrier-protein] reductase (NADPH) (n-C18:1) (EAR181y), EC 1.3.1.10
   H+ + Nicotinamide adenine dinucleotide phosphate - reduced + Trans-3-cis-11-vacceoyl-[acyl-carrier protein] => Nicotinamide adenine dinucleotide phosphate + Cis-octadec-11-enoyl-[acyl-carrier protein] (n-C18:1)  (cytosol)
   Genes: WP_072317898.1

41. Acyl-[acyl-carrier-protein] synthetase  (n-C12:0) (AACPS7), EC 6.2.1.
   Acyl carrier protein + ATP + Dodecanoate (n-C12:0) => AMP + Dodecanoyl-ACP (n-C12:0ACP) + Diphosphate  (cytosol)

42. Acyl-[acyl-carrier-protein] synthetase  (n-C10:0) (AACPS8), EC 6.2.1.20
   Acyl carrier protein + ATP + Decanoate (n-C10:0) => AMP + Decanoyl-ACP (n-C10:0ACP) + Diphosphate  (cytosol)

43. Fatty-acyl-ACP hydrolase (FA100ACPHi), EC 3.1.2.21
   Decanoyl-ACP (n-C10:0ACP) + H2O => Acyl carrier protein + Decanoate (n-C10:0) + H+  (cytosol)
   Genes: WP_072317850.1

44. Acyl-[acyl-carrier-protein] synthetase  (n-C8:0) (AACPS9), EC 6.2.1.
   Acyl carrier protein + ATP + Octanoate (n-C8:0) => AMP + Octanoyl-ACP (n-C8:0ACP) + Diphosphate  (cytosol)

45. Fatty-acyl-ACP hydrolase (FA80ACPHi), EC 3.1.2.21
   H2O + Octanoyl-ACP (n-C8:0ACP) => Acyl carrier protein + H+ + Octanoate (n-C8:0)  (cytosol)
   Genes: WP_072317850.1

46. Fatty-acyl-ACP hydrolase (FA161ACPHi), EC 3.1.2.14
   H2O + Cis-hexadec-9-enoyl-[acyl-carrier protein] (n-C16:1) => Acyl carrier protein + H+ + Hexadecenoate (n-C16:1)  (cytosol)
   Genes: WP_072317850.1

47. Fatty-acyl-ACP hydrolase (FA160ACPHi), EC 3.1.2.14
   H2O + Palmitoyl-ACP (n-C16:0ACP) => Acyl carrier protein + H+ + Hexadecanoate (n-C16:0)  (cytosol)
   Genes: WP_072317850.1

48. Enoyl-[acyl-carrier-protein] reductase (NADPH) (n-C16:0) (EAR160y), EC 1.3.1.10
   H+ + Nicotinamide adenine dinucleotide phosphate - reduced + Trans-Hexadec-2-enoyl-[acyl-carrier protein] => Nicotinamide adenine dinucleotide phosphate + Palmitoyl-ACP (n-C16:0ACP)  (cytosol)
   Genes: WP_072317898.1

49. Enoyl-[acyl-carrier-protein] reductase (NADPH) (n-C14:0) (EAR140y), EC 2.3.1.86
   H+ + Nicotinamide adenine dinucleotide phosphate - reduced + Trans-Tetradec-2-enoyl-[acyl-carrier protein] => Myristoyl-ACP (n-C14:0ACP) + Nicotinamide adenine dinucleotide phosphate  (cytosol)
   Genes: WP_072317898.1

50. Enoyl-[acyl-carrier-protein] reductase (NADPH) (n-C12:0) (EAR120y), EC 2.3.1.86
   H+ + Nicotinamide adenine dinucleotide phosphate - reduced + Trans-Dodec-2-enoyl-[acyl-carrier protein] => Dodecanoyl-ACP (n-C12:0ACP) + Nicotinamide adenine dinucleotide phosphate  (cytosol)
   Genes: WP_072317898.1

51. Enoyl-[acyl-carrier-protein] reductase (NADPH) (n-C10:0) (EAR100y), EC 2.3.1.86
   H+ + Nicotinamide adenine dinucleotide phosphate - reduced + Trans-Dec-2-enoyl-[acyl-carrier protein] => Decanoyl-ACP (n-C10:0ACP) + Nicotinamide adenine dinucleotide phosphate  (cytosol)
   Genes: WP_072317898.1

52. Trans-2-decenoyl-ACP isomerase (T2DECAI)
   Trans-Dec-2-enoyl-[acyl-carrier protein] <=> Cis-dec-3-enoyl-[acyl-carrier protein] (n-C10:1)  (cytosol)

53. 3-oxoacyl-[acyl-carrier-protein] synthase (n-C12:1) (3OAS121), EC 2.3.1.41
   Cis-dec-3-enoyl-[acyl-carrier protein] (n-C10:1) + H+ + Malonyl-[acyl-carrier protein] => 3-oxo-cis-dodec-5-enoyl-[acyl-carrier protein] + Acyl carrier protein + CO2  (cytosol)
   Genes: WP_072316232.1 or WP_072316773.1

54. 3-oxoacyl-[acyl-carrier-protein] reductase (n-C12:1) (3OAR121), EC 1.1.1.100
   3-oxo-cis-dodec-5-enoyl-[acyl-carrier protein] + H+ + Nicotinamide adenine dinucleotide phosphate - reduced => (R)-3-hydroxy-cis-dodec-5-enoyl-[acyl-carrier protein] + Nicotinamide adenine dinucleotide phosphate  (cytosol)
   Genes: WP_072317290.1 or WP_072317457.1 or WP_072317747.1 or WP_072317938.1 or WP_072318901.1

55. 3-hydroxyacyl-[acyl-carrier-protein] dehydratase (n-C12:1) (3HAD121), EC 4.2.1.61
   (R)-3-hydroxy-cis-dodec-5-enoyl-[acyl-carrier protein] => H2O + Trans-3-cis-5-dodecenoyl-[acyl-carrier protein]  (cytosol)

56. Enoyl-[acyl-carrier-protein] reductase (NADH) (n-C12:1) (EAR121x), EC 1.3.1.9
   H+ + Nicotinamide adenine dinucleotide - reduced + Trans-3-cis-5-dodecenoyl-[acyl-carrier protein] => Cis-dodec-5-enoyl-[acyl-carrier protein] (n-C12:1) + Nicotinamide adenine dinucleotide  (cytosol)
   Genes: WP_072317898.1 or WP_072318904.1

57. 3-oxoacyl-[acyl-carrier-protein] synthase (n-C14:1) (3OAS141), EC 2.3.1.41
   Cis-dodec-5-enoyl-[acyl-carrier protein] (n-C12:1) + H+ + Malonyl-[acyl-carrier protein] => 3-oxo-cis-myristol-7-eoyl-[acyl-carrier protein] + Acyl carrier protein + CO2  (cytosol)
   Genes: WP_072316232.1 or WP_072316773.1

58. 3-oxoacyl-[acyl-carrier-protein] reductase (n-C14:1) (3OAR141), EC 1.1.1.100
   3-oxo-cis-myristol-7-eoyl-[acyl-carrier protein] + H+ + Nicotinamide adenine dinucleotide phosphate - reduced => (R)-3-hydroxy-cis-myristol-7-eoyl-[acyl-carrier protein] + Nicotinamide adenine dinucleotide phosphate  (cytosol)
   Genes: WP_072317290.1 or WP_072317457.1 or WP_072317747.1 or WP_072317938.1 or WP_072318901.1

59. 3-hydroxyacyl-[acyl-carrier-protein] dehydratase (n-C14:1) (3HAD141), EC 4.2.1.61
   (R)-3-hydroxy-cis-myristol-7-eoyl-[acyl-carrier protein] => H2O + Trans-3-cis-7-myristoleoyl-[acyl-carrier protein]  (cytosol)

60. Enoyl-[acyl-carrier-protein] reductase (NADH) (n-C14:1) (EAR141x), EC 1.3.1.9
   H+ + Nicotinamide adenine dinucleotide - reduced + Trans-3-cis-7-myristoleoyl-[acyl-carrier protein] => Nicotinamide adenine dinucleotide + Cis-tetradec-7-enoyl-[acyl-carrier protein] (n-C14:1)  (cytosol)
   Genes: WP_072317898.1 or WP_072318904.1

61. 3-oxoacyl-[acyl-carrier-protein] synthase (n-C16:1) (3OAS161), EC 2.3.1.41
   H+ + Malonyl-[acyl-carrier protein] + Cis-tetradec-7-enoyl-[acyl-carrier protein] (n-C14:1) => 3-oxo-cis-palm-9-eoyl-[acyl-carrier protein] + Acyl carrier protein + CO2  (cytosol)
   Genes: WP_072316232.1 or WP_072316773.1

62. 3-oxoacyl-[acyl-carrier-protein] reductase (n-C16:1) (3OAR161), EC 1.1.1.100
   3-oxo-cis-palm-9-eoyl-[acyl-carrier protein] + H+ + Nicotinamide adenine dinucleotide phosphate - reduced => (R)-3-hydroxy-cis-palm-9-eoyl-[acyl-carrier protein] + Nicotinamide adenine dinucleotide phosphate  (cytosol)
   Genes: WP_072317290.1 or WP_072317457.1 or WP_072317747.1 or WP_072317938.1 or WP_072318901.1

63. 3-hydroxyacyl-[acyl-carrier-protein] dehydratase (n-C16:1) (3HAD161), EC 4.2.1.61
   (R)-3-hydroxy-cis-palm-9-eoyl-[acyl-carrier protein] => H2O + Trans-3-cis-9-palmitoleoyl-[acyl-carrier protein]  (cytosol)

64. Enoyl-[acyl-carrier-protein] reductase (NADH) (n-C16:1) (EAR161x), EC 1.3.1.9
   H+ + Nicotinamide adenine dinucleotide - reduced + Trans-3-cis-9-palmitoleoyl-[acyl-carrier protein] => Cis-hexadec-9-enoyl-[acyl-carrier protein] (n-C16:1) + Nicotinamide adenine dinucleotide  (cytosol)
   Genes: WP_072317898.1 or WP_072318904.1

65. Enoyl-[acyl-carrier-protein] reductase (NADPH) (n-C16:1) (EAR161y), EC 1.3.1.10
   H+ + Nicotinamide adenine dinucleotide phosphate - reduced + Trans-3-cis-9-palmitoleoyl-[acyl-carrier protein] => Cis-hexadec-9-enoyl-[acyl-carrier protein] (n-C16:1) + Nicotinamide adenine dinucleotide phosphate  (cytosol)
   Genes: WP_072317898.1

66. Enoyl-[acyl-carrier-protein] reductase (NADPH) (n-C14:1) (EAR141y), EC 1.3.1.10
   H+ + Nicotinamide adenine dinucleotide phosphate - reduced + Trans-3-cis-7-myristoleoyl-[acyl-carrier protein] => Nicotinamide adenine dinucleotide phosphate + Cis-tetradec-7-enoyl-[acyl-carrier protein] (n-C14:1)  (cytosol)
   Genes: WP_072317898.1

67. Enoyl-[acyl-carrier-protein] reductase (NADPH) (n-C12:1) (EAR121y), EC 1.3.1.10
   H+ + Nicotinamide adenine dinucleotide phosphate - reduced + Trans-3-cis-5-dodecenoyl-[acyl-carrier protein] => Cis-dodec-5-enoyl-[acyl-carrier protein] (n-C12:1) + Nicotinamide adenine dinucleotide phosphate  (cytosol)
   Genes: WP_072317898.1

68. Enoyl-[acyl-carrier-protein] reductase (NADPH) (n-C8:0) (EAR80y), EC 2.3.1.86
   H+ + Nicotinamide adenine dinucleotide phosphate - reduced + Trans-Oct-2-enoyl-[acyl-carrier protein] => Nicotinamide adenine dinucleotide phosphate + Octanoyl-ACP (n-C8:0ACP)  (cytosol)
   Genes: WP_072317898.1

69. Enoyl-[acyl-carrier-protein] reductase (NADPH) (n-C6:0) (EAR60y), EC 2.3.1.86
   H+ + Nicotinamide adenine dinucleotide phosphate - reduced + Trans-Hex-2-enoyl-[acyl-carrier protein] => Hexanoyl-ACP (n-C6:0ACP) + Nicotinamide adenine dinucleotide phosphate  (cytosol)
   Genes: WP_072317898.1

70. Enoyl-[acyl-carrier-protein] reductase (NADPH) (n-C4:0) (EAR40y), EC 2.3.1.86
   But-2-enoyl-[acyl-carrier protein] + H+ + Nicotinamide adenine dinucleotide phosphate - reduced => Butyryl-ACP (n-C4:0ACP) + Nicotinamide adenine dinucleotide phosphate  (cytosol)
   Genes: WP_072317898.1

71. D-alanine-D-alanine ligase (reversible) (ALAALAr), EC 6.3.2.4
   2 D-Alanine + ATP <=> ADP + D-Alanyl-D-alanine + H+ + Phosphate  (cytosol)
   Genes: WP_072315331.1

72. UDP-N-acetylmuramoyl-L-alanyl-D-glutamyl-meso-2,6-diaminopimeloyl-D-alanyl-D-alanine synthetase (UGMDDS), EC 6.3.2.10
   D-Alanyl-D-alanine + ATP + UDP-N-acetylmuramoyl-L-alanyl-D-gamma-glutamyl-meso-2,6-diaminopimelate => ADP + H+ + Phosphate + UDP-N-acetylmuramoyl-L-alanyl-D-glutamyl-meso-2,6-diaminopimeloyl-D-alanyl-D-alanine  (cytosol)
   Genes: WP_072316459.1

73. Phospho-N-acetylmuramoyl-pentapeptide-transferase (meso-2,6-diaminopimelate) (PAPPT3), EC 2.7.8.13
   Undecaprenyl phosphate + UDP-N-acetylmuramoyl-L-alanyl-D-glutamyl-meso-2,6-diaminopimeloyl-D-alanyl-D-alanine => Undecaprenyl-diphospho-N-acetylmuramoyl-L-alanyl-D-glutamyl-meso-2,6-diaminopimeloyl-D-alanyl-D-alanine + UMP  (cytosol)
   Genes: WP_072318768.1

74. UDP-N-acetylglucosamine-N-acetylmuramyl-(pentapeptide)pyrophosphoryl-undecaprenol N-acetylglucosamine transferase (UAGPT3), EC 2.4.1.227
   UDP-N-acetyl-D-glucosamine + Undecaprenyl-diphospho-N-acetylmuramoyl-L-alanyl-D-glutamyl-meso-2,6-diaminopimeloyl-D-alanyl-D-alanine => H+ + Undecaprenyl-diphospho-N-acetylmuramoyl-(N-acetylglucosamine)-L-ala-D-glu-meso-2,6-diaminopimeloyl-D-ala-D-ala + UDP  (cytosol)
   Genes: WP_072318765.1

75. Fatty-acid-CoA thioesterase (tetradecanoate) (FACOAE140), EC 3.1.2.2
   H2O + Tetradecanoyl-CoA (n-C14:0CoA) => Coenzyme A + H+ + Tetradecanoate (n-C14:0)  (cytosol)
   Genes: WP_072316853.1

76. Fatty-acid-CoA thioesterase (hexadecanoate) (FACOAE160), EC 3.1.2.22
   H2O + Palmitoyl-CoA (n-C16:0CoA) => Coenzyme A + H+ + Hexadecanoate (n-C16:0)  (cytosol)
   Genes: WP_072316853.1

77. Fatty-acid-CoA thioesterase (octadecenoate) (FACOAE181)
   H2O + Octadecenoyl-CoA (n-C18:1CoA) => Coenzyme A + H+ + Octadecenoate (n-C18:1)  (cytosol)

78. Fatty-acid-CoA ligase (tetradecenoate transport via vectoral Co-A coupling) (FACOAL141t2pp)
   ATP [cytosol] + Coenzyme A [cytosol] + H+ [periplasm] + Tetradecenoate (n-C14:1) [periplasm] => AMP [cytosol] + H+ [cytosol] + Diphosphate [cytosol] + Tetradecenoyl-CoA (n-C14:1CoA) [cytosol]

79. Fatty-acid-CoA ligase (hexadecenoate transport via vectoral Co-A coupling) (FACOAL161t2pp)
   ATP [cytosol] + Coenzyme A [cytosol] + H+ [periplasm] + Hexadecenoate (n-C16:1) [periplasm] => AMP [cytosol] + H+ [cytosol] + Hexadecenoyl-CoA (n-C16:1CoA) [cytosol] + Diphosphate [cytosol]

80. Fatty-acid-CoA thioesterase (hexadecenoate) (FACOAE161)
   H2O + Hexadecenoyl-CoA (n-C16:1CoA) => Coenzyme A + H+ + Hexadecenoate (n-C16:1)  (cytosol)
   Genes: WP_072316853.1

81. Fatty-acid-CoA ligase (octadecanoate transport via vectoral Co-A coupling) (FACOAL180t2pp)
   ATP [cytosol] + Coenzyme A [cytosol] + H+ [periplasm] + Octadecanoate (n-C18:0) [periplasm] => AMP [cytosol] + H+ [cytosol] + Diphosphate [cytosol] + Stearoyl-CoA (n-C18:0CoA) [cytosol]

82. Glucosamine-1-phosphate N-acetyltransferase (G1PACT), EC 2.3.1.157
   Acetyl-CoA + D-Glucosamine 1-phosphate => N-Acetyl-D-glucosamine 1-phosphate + Coenzyme A + H+  (cytosol)
   Genes: WP_072316163.1

83. UDP-N-acetylglucosamine diphosphorylase (UAGDP), EC 2.7.7.23
   N-Acetyl-D-glucosamine 1-phosphate + H+ + UTP => Diphosphate + UDP-N-acetyl-D-glucosamine  (cytosol)
   Genes: WP_072316163.1

84. UDP-N-acetylglucosamine 1-carboxyvinyltransferase (UAGCVT), EC 2.5.1.7
   Phosphoenolpyruvate + UDP-N-acetyl-D-glucosamine => Phosphate + UDP-N-acetyl-3-O-(1-carboxyvinyl)-D-glucosamine  (cytosol)
   Genes: WP_072315709.1

85. UDP-N-acetylenolpyruvoylglucosamine reductase (UAPGR), EC 1.3.1.98
   H+ + Nicotinamide adenine dinucleotide phosphate - reduced + UDP-N-acetyl-3-O-(1-carboxyvinyl)-D-glucosamine => Nicotinamide adenine dinucleotide phosphate + UDP-N-acetylmuramate  (cytosol)
   Genes: WP_072319061.1

86. UDP-N-acetylmuramoyl-L-alanine synthetase (UAMAS), EC 6.3.2.8
   L-Alanine + ATP + UDP-N-acetylmuramate => ADP + H+ + Phosphate + UDP-N-acetylmuramoyl-L-alanine  (cytosol)
   Genes: WP_072318764.1

87. UDP-N-acetylmuramoyl-L-alanyl-D-glutamate synthetase (UAMAGS), EC 6.3.2.9
   ATP + D-Glutamate + UDP-N-acetylmuramoyl-L-alanine => ADP + H+ + Phosphate + UDP-N-acetylmuramoyl-L-alanyl-D-glutamate  (cytosol)
   Genes: WP_072318767.1

88. UDP-N-acetylmuramoyl-L-alanyl-D-glutamyl-meso-2,6-diaminopimelate synthetase (UAAGDS), EC 6.3.2.13
   Meso-2,6-Diaminoheptanedioate + ATP + UDP-N-acetylmuramoyl-L-alanyl-D-glutamate => ADP + H+ + Phosphate + UDP-N-acetylmuramoyl-L-alanyl-D-gamma-glutamyl-meso-2,6-diaminopimelate  (cytosol)
   Genes: WP_072318769.1

89. Alpha-D-glucose cytidylyltransferase (G1PCTYT), EC 2.7.7.33
   CTP + D-Glucose 1-phosphate + H+ <=> Diphosphate + CDP-glucose  (cytosol)

90. CDP glucose 4 6 dehydratase (CDPGLC46DH), EC 4.2.1.45
   CDP-glucose => H2O + CDP-4-dehydro-6-deoxy-D-glucose  (cytosol)

91. CDP 4 dehydro 6 deoxyglucose reductase (CDP4D6DGLCRx)
   H+ + Nicotinamide adenine dinucleotide - reduced + CDP-4-dehydro-6-deoxy-D-glucose => H2O + Nicotinamide adenine dinucleotide + CDP-4-dehydro-3-6-dideoxy-D-glucose  (cytosol)

92. CDP abequose synthase (CDPABEQS)
   H+ + Nicotinamide adenine dinucleotide - reduced + CDP-4-dehydro-3-6-dideoxy-D-glucose => Nicotinamide adenine dinucleotide + CDP-abequose  (cytosol)

93. Abequosyl transferase (UDCPAT)
   CDP-abequose + Undecaprenyl diphosphate galactose-rhamnose-mannose => CDP + H+ + Undecaprenyl diphosphate galactose-rhamnose-mannose-abequose  (cytosol)

94. O-antigen Acetyl-Transferase (OACT)
   Acetyl-CoA + Undecaprenyl diphosphate galactose-rhamnose-mannose-abequose => Coenzyme A + Undecaprenyl diphosphate galactose-rhamnose-mannose-abequose-acetyl  (cytosol)

95. Glucose-1-phosphate thymidylyltransferase (G1PTT), EC 2.7.7.24
   DTTP + D-Glucose 1-phosphate + H+ => DTDPglucose + Diphosphate  (cytosol)
   Genes: WP_072318221.1

96. DTDPglucose 4,6-dehydratase (TDPGDH), EC 4.2.1.46
   DTDPglucose => DTDP-4-dehydro-6-deoxy-D-glucose + H2O  (cytosol)
   Genes: WP_072318214.1

97. DTDP-4-dehydrorhamnose 3,5-epimerase (TDPDRE), EC 5.1.3.13
   DTDP-4-dehydro-6-deoxy-D-glucose => DTDP-4-dehydro-6-deoxy-L-mannose  (cytosol)
   Genes: WP_072318218.1

98. DTDP-4-dehydrorhamnose reductase (TDPDRR), EC 1.1.1.133
   DTDP-4-dehydro-6-deoxy-L-mannose + H+ + Nicotinamide adenine dinucleotide phosphate - reduced => DTDP-L-rhamnose + Nicotinamide adenine dinucleotide phosphate  (cytosol)
   Genes: WP_072318217.1

99. Rhamnosyl transferase (UDCPRT)
   DTDP-L-rhamnose + Undecaprenyl diphosphate galactose => DTDP + H+ + Undecaprenyl diphosphate galactose-rhamnose  (cytosol)

100. Mannosyl transferase (UDCPMT)
   GDP-D-mannose + Undecaprenyl diphosphate galactose-rhamnose => GDP + H+ + Undecaprenyl diphosphate galactose-rhamnose-mannose  (cytosol)

101. UTP-glucose-1-phosphate uridylyltransferase (irreversible) (GALUi), EC 2.7.7.9
   D-Glucose 1-phosphate + H+ + UTP => Diphosphate + UDPglucose  (cytosol)
   Genes: WP_072316881.1

102. UDPglucose 6-dehydrogenase (UDPGD), EC 1.1.1.22
   H2O + 2 Nicotinamide adenine dinucleotide + UDPglucose => 3 H+ + 2 Nicotinamide adenine dinucleotide - reduced + UDP-D-glucuronate  (cytosol)
   Genes: WP_072318268.1

103. Glutamine-fructose-6-phosphate transaminase (GF6PTA), EC 2.6.1.16
   D-Fructose 6-phosphate + L-Glutamine => D-Glucosamine 6-phosphate + L-Glutamate  (cytosol)
   Genes: WP_072316268.1

104. Phosphoglucosamine mutase (PGAMT), EC 5.4.2.10
   D-Glucosamine 1-phosphate <=> D-Glucosamine 6-phosphate  (cytosol)

105. Glutamate racemase (GLUR), EC 5.1.1.3
   D-Glutamate <=> L-Glutamate  (cytosol)
   Genes: WP_072316287.1

106. Undecaprenyl-diphosphatase (UDCPDP)
   H2O + Undecaprenyl diphosphate => H+ + Phosphate + Undecaprenyl phosphate  (cytosol)
   Genes: WP_072316500.1

107. Undecaprenol-phosphate galactosephosphotransferase (UDCPGT)
   2 H+ + Undecaprenyl phosphate + UDPgalactose => UMP + Undecaprenyl diphosphate galactose  (cytosol)

108. Undecaprenyl-diphosphatase (periplasm) (UDCPDPex)
   H2O + Undecaprenyl diphosphate => H+ + Phosphate + Undecaprenyl phosphate  (extracellular space)
   Genes: WP_072316500.1

109. GDP-mannose phyrophosphatase (GDPMNP), EC 3.6.1.21
   GDP-D-mannose + H2O => GMP + 2 H+ + D-Mannose 1-phosphate  (cytosol)
   Genes: WP_072316744.1

110. Mannose-1-phosphate guanylyltransferase (GDP) (MAN1PT2), EC 2.7.7.22
   GDP + H+ + D-Mannose 1-phosphate => GDP-D-mannose + Phosphate  (cytosol)
   Genes: WP_072316451.1